A KEGG organism pathway
Organism: Alteromonas marina (Prokaryotes > Bacteria > other Gammaproteobacteria > Alteromonas)
Genes are placed on KEGG's reference pathway by orthology. The organism may not use every step.
Only part of this genome's gene assignments is listed here.

Reactions:
  L-Methionine => S-Adenosyl-L-methionine. Orthophosphate + Diphosphate + S-Adenosyl-L-methionine <=> ATP + L-Methionine + H2O (R00177, EC 2.5.1.6). Catalysed by S-adenosylmethionine synthetase: metK (ACI7YQ_03785).
  cis-beta-D-Glucosyl-2-hydroxycinnamate => cis-2-Hydroxycinnamate. cis-beta-D-Glucosyl-2-hydroxycinnamate + H2O <=> cis-2-Hydroxycinnamate + D-Glucose (R04998, EC 3.2.1.21). Catalysed by beta-glucosidase: ACI7YQ_18065, ACI7YQ_20045; beta-glucosidase: ACI7YQ_18075, ACI7YQ_19310.
  3-Dehydroshikimate => 3,5-Dehydroshikimate. 3-Dehydroshikimate + NADP+ <=> 3,5-Dehydroshikimate + NADPH + H+ (R12885, EC 1.1.1.25). Catalysed by shikimate dehydrogenase: aroE (ACI7YQ_00155).

Name of this pathway: Biosynthesis of various plant secondary metabolites - Alteromonas marina
KEGG pathway amab00999
Class: Metabolism > Biosynthesis of other secondary metabolites
